Organism: Citrus clementina
Source: PlantRegMap
Method: promoter scan with the factor's binding motif, no further support

Genes with the motif in their promoter (245):
Ciclev10006459m.g Ciclev10009498m.g Ciclev10030606m.g Ciclev10016572m.g Ciclev10027217m.g Ciclev10023857m.g Ciclev10022601m.g Ciclev10028828m.g Ciclev10006593m.g Ciclev10005891m.g Ciclev10024552m.g Ciclev10006027m.g Ciclev10003209m.g Ciclev10003727m.g Ciclev10017736m.g Ciclev10021217m.g Ciclev10029153m.g Ciclev10013158m.g Ciclev10017445m.g Ciclev10002672m.g Ciclev10003041m.g Ciclev10025998m.g Ciclev10025169m.g Ciclev10013385m.g Ciclev10001186m.g
Ciclev10007999m.g Ciclev10015419m.g Ciclev10019231m.g Ciclev10018621m.g Ciclev10009191m.g Ciclev10002226m.g Ciclev10028354m.g Ciclev10006750m.g Ciclev10033217m.g Ciclev10018181m.g Ciclev10025659m.g Ciclev10005149m.g Ciclev10030719m.g Ciclev10033117m.g Ciclev10004734m.g Ciclev10022799m.g Ciclev10030319m.g Ciclev10020858m.g Ciclev10015114m.g Ciclev10031664m.g Ciclev10025070m.g Ciclev10008815m.g Ciclev10004654m.g Ciclev10030703m.g Ciclev10021271m.g
Ciclev10024238m.g Ciclev10006749m.g Ciclev10033215m.g Ciclev10003613m.g Ciclev10030235m.g Ciclev10022531m.g Ciclev10026605m.g Ciclev10001073m.g Ciclev10006004m.g Ciclev10009661m.g Ciclev10030541m.g Ciclev10007453m.g Ciclev10005060m.g Ciclev10028624m.g Ciclev10016325m.g Ciclev10033871m.g Ciclev10014448m.g Ciclev10022741m.g Ciclev10021006m.g Ciclev10007276m.g Ciclev10025464m.g Ciclev10024514m.g Ciclev10004459m.g Ciclev10015626m.g Ciclev10029147m.g
Ciclev10029809m.g Ciclev10022874m.g Ciclev10020733m.g Ciclev10007425m.g Ciclev10009817m.g Ciclev10031892m.g Ciclev10006350m.g Ciclev10017740m.g Ciclev10019222m.g Ciclev10001464m.g Ciclev10027179m.g Ciclev10007477m.g Ciclev10022032m.g Ciclev10017960m.g Ciclev10017543m.g Ciclev10008401m.g Ciclev10014641m.g Ciclev10005820m.g Ciclev10011118m.g Ciclev10005542m.g Ciclev10011331m.g Ciclev10003552m.g Ciclev10021119m.g Ciclev10010805m.g Ciclev10023733m.g
Ciclev10024320m.g Ciclev10017481m.g Ciclev10004454m.g Ciclev10015403m.g Ciclev10017793m.g Ciclev10023894m.g Ciclev10007509m.g Ciclev10029699m.g Ciclev10023925m.g Ciclev10004728m.g Ciclev10015268m.g Ciclev10029351m.g Ciclev10000537m.g Ciclev10003679m.g Ciclev10000693m.g Ciclev10033044m.g Ciclev10005211m.g Ciclev10000871m.g Ciclev10029844m.g Ciclev10006510m.g Ciclev10023901m.g Ciclev10016801m.g Ciclev10002693m.g Ciclev10028768m.g Ciclev10015526m.g
Ciclev10013677m.g Ciclev10018567m.g Ciclev10020003m.g Ciclev10012177m.g Ciclev10000760m.g Ciclev10012697m.g Ciclev10020801m.g Ciclev10024644m.g Ciclev10019820m.g Ciclev10008593m.g Ciclev10013806m.g Ciclev10033546m.g Ciclev10015171m.g Ciclev10028700m.g Ciclev10033368m.g Ciclev10024038m.g Ciclev10014790m.g Ciclev10020038m.g Ciclev10007575m.g Ciclev10018506m.g Ciclev10028135m.g Ciclev10002112m.g Ciclev10022913m.g Ciclev10030536m.g Ciclev10029456m.g
Ciclev10000138m.g Ciclev10027510m.g Ciclev10007726m.g Ciclev10003016m.g Ciclev10020330m.g Ciclev10031793m.g Ciclev10012389m.g Ciclev10003921m.g Ciclev10033519m.g Ciclev10032782m.g Ciclev10019965m.g Ciclev10018694m.g Ciclev10030877m.g Ciclev10022951m.g Ciclev10009691m.g Ciclev10026340m.g Ciclev10030471m.g Ciclev10032471m.g Ciclev10019070m.g Ciclev10026590m.g Ciclev10005508m.g Ciclev10003710m.g Ciclev10012164m.g Ciclev10022857m.g Ciclev10000206m.g
Ciclev10000030m.g Ciclev10014369m.g Ciclev10031178m.g Ciclev10004549m.g Ciclev10031445m.g Ciclev10002322m.g Ciclev10009663m.g Ciclev10006955m.g Ciclev10030946m.g Ciclev10010956m.g Ciclev10015323m.g Ciclev10006392m.g Ciclev10006842m.g Ciclev10000450m.g Ciclev10033761m.g Ciclev10011832m.g Ciclev10002899m.g Ciclev10003881m.g Ciclev10025335m.g Ciclev10027692m.g Ciclev10007009m.g Ciclev10025609m.g Ciclev10008029m.g Ciclev10013204m.g Ciclev10022558m.g
Ciclev10029668m.g Ciclev10027042m.g Ciclev10008907m.g Ciclev10005530m.g Ciclev10022043m.g Ciclev10000425m.g Ciclev10000688m.g Ciclev10032368m.g Ciclev10004984m.g Ciclev10025208m.g Ciclev10024882m.g Ciclev10011021m.g Ciclev10007750m.g Ciclev10033661m.g Ciclev10029093m.g Ciclev10022881m.g Ciclev10003615m.g Ciclev10030660m.g Ciclev10020681m.g Ciclev10014189m.g Ciclev10017151m.g Ciclev10022078m.g Ciclev10021136m.g Ciclev10003071m.g Ciclev10026319m.g
Ciclev10006719m.g Ciclev10021009m.g Ciclev10024170m.g Ciclev10031387m.g Ciclev10018288m.g Ciclev10017555m.g Ciclev10016381m.g Ciclev10031641m.g Ciclev10030379m.g Ciclev10008249m.g Ciclev10023874m.g Ciclev10031365m.g Ciclev10018921m.g Ciclev10033377m.g Ciclev10028312m.g Ciclev10011360m.g Ciclev10014669m.g Ciclev10018883m.g Ciclev10022892m.g Ciclev10000445m.g

Regulon: Ciclev10025940m.g targets
